Organism: Dyadobacter psychrotolerans. Proteins placed by automatic annotation (unreviewed entries).

Sub-pathway: glutaryl-CoA from L-lysine
Step 6 of 6: dihydrolipoyllysine-residue succinyltransferase (EC 2.3.1.61). Genes: odhB (E0F88_25895, A0A4R5DE45)
  N(6)-[(R)-dihydrolipoyl]-L-lysyl-[protein] + succinyl-CoA = N(6)-[(R)-S(8)-succinyldihydrolipoyl]-L-lysyl-[protein] + CoA [RHEA:15213]

Pathway: L-lysine degradation via saccharopine pathway (amino-acid degradation) in Dyadobacter psychrotolerans.
